UMP biosynthesis via salvage pathway in Amazona collaria

Class: Pyrimidine metabolism. Proteins placed by automatic annotation (unreviewed entries).

Sub-pathway: UMP from uridine
Step 1 of 1: uridine/cytidine kinase (EC 2.7.1.48). Genes: ENSACOG00000002807.1 (A0A8B9F331), ENSACOG00000006372.1 (A0A8B9IVS5)
  uridine + ATP = UMP + ADP + H(+) [RHEA:16825]
  cytidine + ATP = CMP + ADP + H(+) [RHEA:24674]
Step 1 of 1: uridine/cytidine kinase (EC 2.7.1.48). Genes: ENSACOG00000000580.1 (A0A8B9EVR5), ENSACOG00000002807.1 (A0A8B9F437), ENSACOG00000006372.1 (A0A8B9FF39), ENSACOG00000009227.1 (A0A8B9FQL7)
  cytidine + ATP = CMP + ADP + H(+) [RHEA:24674]
  uridine + ATP = UMP + ADP + H(+) [RHEA:16825]

Sub-pathway: uracil from uridine (phosphorylase route)
Step 1 of 1: uridine phosphorylase (EC 2.4.2.3); pyrimidine-nucleoside phosphorylase (EC 2.4.2.2). Genes: ENSACOG00000002508.1 (A0A8B9F2V9), ENSACOG00000013917.1 (A0A8B9G844)
  uridine + phosphate = alpha-D-ribose 1-phosphate + uracil [RHEA:24388]
